Tetrahydrofolate biosynthesis in Dactylellina haptotyla CBS 200.50

Class: Cofactor biosynthesis. Proteins placed by automatic annotation (unreviewed entries).

Sub-pathway: 4-aminobenzoate from chorismate
Step 1 of 2: aminodeoxychorismate synthase (EC 2.6.1.85). Genes: H072_5466 (S8ACI4)
  chorismate + L-glutamine = 4-amino-4-deoxychorismate + L-glutamate [RHEA:11672]

Sub-pathway: 7,8-dihydrofolate from 2-amino-4-hydroxy-6-hydroxymethyl-7,8-dihydropteridine diphosphate and 4-aminobenzoate
Step 1 of 2: dihydropteroate synthase (EC 2.5.1.15); 2-amino-4-hydroxy-6-hydroxymethyldihydropteridine diphosphokinase (EC 2.7.6.3); dihydroneopterin aldolase (EC 4.1.2.25). Genes: H072_4422 (S8AFI3)
  (7,8-dihydropterin-6-yl)methyl diphosphate + 4-aminobenzoate = 7,8-dihydropteroate + diphosphate [RHEA:19949]
  6-hydroxymethyl-7,8-dihydropterin + ATP = (7,8-dihydropterin-6-yl)methyl diphosphate + AMP + H(+) [RHEA:11412]
  7,8-dihydroneopterin = 6-hydroxymethyl-7,8-dihydropterin + glycolaldehyde [RHEA:10540]
